UDP-alpha-D-xylose biosynthesis in Hymenobacter persicinus

Class: Nucleotide-sugar biosynthesis. Proteins placed by automatic annotation (unreviewed entries).

Other members. Genes: EWM57_19165 (A0A4Q5L6X6)
